Glycolysis in Magnetofaba australis IT-1

Class: Carbohydrate degradation. Proteins placed by automatic annotation (unreviewed entries).

Sub-pathway: D-glyceraldehyde 3-phosphate and glycerone phosphate from D-glucose
Step 2 of 4: glucose-6-phosphate isomerase (EC 5.3.1.9). Genes: pgi (MAIT1_02968, A0A1Y2K5G4)
  alpha-D-glucose 6-phosphate = beta-D-fructose 6-phosphate [RHEA:11816]
Step 3 of 4: diphosphate--fructose-6-phosphate 1-phosphotransferase (EC 2.7.1.90). Genes: pfp (MAIT1_03207, A0A1Y2K621)
  beta-D-fructose 6-phosphate + diphosphate = beta-D-fructose 1,6-bisphosphate + phosphate + H(+) [RHEA:13613]
Step 4 of 4: fructose-bisphosphate aldolase (EC 4.1.2.13). Genes: MAIT1_02438 (A0A1Y2K5N6)
  beta-D-fructose 1,6-bisphosphate = D-glyceraldehyde 3-phosphate + dihydroxyacetone phosphate [RHEA:14729]

Sub-pathway: D-glyceraldehyde 3-phosphate from glycerone phosphate
Step 1 of 1: triose-phosphate isomerase (EC 5.3.1.1). Genes: tpiA (MAIT1_03257, A0A1Y2K613)
  D-glyceraldehyde 3-phosphate = dihydroxyacetone phosphate [RHEA:18585]

Sub-pathway: pyruvate from D-glyceraldehyde 3-phosphate
Step 2 of 5: phosphoglycerate kinase (EC 2.7.2.3). Genes: pgk (MAIT1_03213, A0A1Y2K8F7)
  (2R)-3-phosphoglycerate + ATP = (2R)-3-phospho-glyceroyl phosphate + ADP [RHEA:14801]
Step 3 of 5: phosphoglycerate mutase (2,3-diphosphoglycerate-dependent) (EC 5.4.2.11); phosphoglycerate mutase (2,3-diphosphoglycerate-independent) (EC 5.4.2.12). Genes: gpmI (MAIT1_00376, A0A1Y2K8D3)
  (2R)-2-phosphoglycerate = (2R)-3-phosphoglycerate [RHEA:15901]
Step 4 of 5: phosphopyruvate hydratase (EC 4.2.1.11). Genes: eno (MAIT1_03063, A0A1Y2K5Q1)
  (2R)-2-phosphoglycerate = phosphoenolpyruvate + H2O [RHEA:10164]
Step 5 of 5: pyruvate kinase (EC 2.7.1.40). Genes: MAIT1_01847 (A0A1Y2K1D4), MAIT1_03751 (A0A1Y2K3S1)
  pyruvate + ATP = phosphoenolpyruvate + ADP + H(+) [RHEA:18157]
